D-alanine biosynthesis in Streptomyces adustus

Class: Amino-acid biosynthesis. Proteins placed by automatic annotation (unreviewed entries).

Sub-pathway: D-alanine from L-alanine
Step 1 of 1: alanine racemase (EC 5.1.1.1). Genes: FNH09_13090 (A0A5N8VAF2)
  L-alanine = D-alanine [RHEA:20249]
